# Inositol phosphate metabolism - Faecalibacterium wellingii
KEGG pathway fah00562
Organism: Faecalibacterium wellingii (Prokaryotes > Bacteria > Clostridia > Faecalibacterium)
Genes are placed on KEGG's reference pathway by orthology. The organism may not use every step.
Only part of this genome's gene assignments is listed here.
Class: Metabolism > Carbohydrate metabolism

[Reactions]
* Glycerone phosphate => D-Glyceraldehyde 3-phosphate. D-Glyceraldehyde 3-phosphate <=> Glycerone phosphate (R01015, EC 5.3.1.1). Catalysed by triosephosphate isomerase (TIM): tpiA (MTP37_05110).
